Tetrahydrofolate biosynthesis in Hallella multisaccharivorax DSM 17128

Class: Cofactor biosynthesis. Proteins placed by automatic annotation (unreviewed entries).

Sub-pathway: 5,6,7,8-tetrahydrofolate from 7,8-dihydrofolate
Step 1 of 1: dihydrofolate reductase (EC 1.5.1.3). Genes: Premu_2379 (F8N9U1)
  (6S)-5,6,7,8-tetrahydrofolate + NADP(+) = 7,8-dihydrofolate + NADPH + H(+) [RHEA:15009]

Not placed at a step:
Other members. Genes: Premu_1256 (F8N9P3)
